MapMan bin: External stimuli response > pathogen > pattern-triggered immunity (PTI) network > fungal elicitor response > chitin receptor protein kinase (CEBiP)
Species: Trochodendron aralioides
Database: MapMan bin assignment (PLAZA 5.0)
Identifier: 26.9.1.2.2
Parent bin: External stimuli response > pathogen > pattern-triggered immunity (PTI) network > fungal elicitor response

Genes assigned to this bin (2):
- TAR376G0567
- TAR381G1553
